Nucleotide salvage pathway in Lysinibacillus sphaericus 2362
Subsystem of AGORA2 Lysinibacillus sphaericus 2362, a genome-scale metabolic model of Lysinibacillus sphaericus 2362, version 2.01. It holds 4 reactions and 4 genes.
Reactions are grouped by the subsystem they have in other AGORA2 strains.

1. Adenine Phosphoribosyltransferase, EC 2.4.2.7, 2.4.2.8
   Adenine + 5-Phospho-alpha-D-ribose 1-diphosphate → AMP + Diphosphate  (cytoplasm)
   Genes: Lysinibacillus_sphaericus_2362__.RAST.CDS.2623
   Rhea 16612; KEGG R00190; MetaNetX MNXR95482

2. Guanine Phosphoribosyltransferase, EC 2.4.2.22, 2.4.2.7, 2.4.2.8
   Guanine + 5-Phospho-alpha-D-ribose 1-diphosphate → GMP + Diphosphate  (cytoplasm)
   Genes: Lysinibacillus_sphaericus_2362__.RAST.CDS.4074
   Rhea 25427; KEGG R01229; MetaNetX MNXR100409

3. Hypoxanthine Phosphoribosyltransferase (Hypoxanthine), EC 2.4.2.8
   Hypoxanthine + 5-Phospho-alpha-D-ribose 1-diphosphate → IMP + Diphosphate  (cytoplasm)
   Genes: Lysinibacillus_sphaericus_2362__.RAST.CDS.4074
   Rhea 17976; KEGG R01132; MetaNetX MNXR100752

4. uracil phosphoribosyltransferase, EC 2.4.2.9
   5-Phospho-alpha-D-ribose 1-diphosphate + uracil → Diphosphate + UMP  (cytoplasm)
   Genes: Lysinibacillus_sphaericus_2362__.RAST.CDS.202 and (Lysinibacillus_sphaericus_2362__.RAST.CDS.4461 or Lysinibacillus_sphaericus_2362__.RAST.CDS.202)
   KEGG R00966; MetaNetX MNXR105142